Starch and sucrose metabolism - Actinoalloteichus fjordicus
KEGG pathway acad00500
Organism: Actinoalloteichus fjordicus (Prokaryotes > Bacteria > Actinomycetota > Actinoalloteichus)
The steps and any description are KEGG's general ones. This genome's genes are matched to them by orthology.
Class: Metabolism > Carbohydrate metabolism

[Glycogen biosynthesis, glucose-1P => glycogen/starch (module M00854, complete in this genome)]
Step 1: D-Glucose 1-phosphate => UDP-glucose. UTP + D-Glucose 1-phosphate <=> Diphosphate + UDP-glucose (R00289, EC 2.7.7.9). Catalysed by UTP--glucose-1-phosphate uridylyltransferase: UA74_02115, UA74_03275.
Step 2: UDP-glucose => Amylose. UDP-glucose + Amylose <=> UDP + Amylose (R00292, EC 2.4.1.11). Catalysed by glycogen synthase: UA74_06385.
Step 3: From the substrate of step 1: D-Glucose 1-phosphate => ADP-glucose. ATP + D-Glucose 1-phosphate <=> Diphosphate + ADP-glucose (R00948, EC 2.7.7.27). Catalysed by glucose-1-phosphate adenylyltransferase: UA74_04570.
Step 4: ADP-glucose => Amylose. Reaction R02421. No gene is listed for this step.
Step 5: Amylose <=> Starch (R02110, EC 2.4.1.18). Catalysed by 1,4-alpha-glucan branching enzyme: UA74_07255, UA74_07495; 1,4-alpha-glucan branching enzyme: UA74_06395.

[Trehalose biosynthesis, D-glucose-1P => trehalose (module M00565, partly present)]
Step 1: D-Glucose 1-phosphate => ADP-glucose. Reaction R00948 (UA74_04570), as in step 3 of module M00854.
Step 2: ADP-glucose => Amylose. Reaction R02421. No gene is listed for this step.
Step 3: Amylose => Starch. Reaction R02110 (UA74_07255, UA74_07495, UA74_06395), as in step 5 of module M00854.
Step 4: Starch => Maltodextrin. Starch + n H2O <=> (n+1) Maltodextrin (R11261, EC 3.2.1.68). Catalysed by isoamylase: UA74_06325, UA74_07595, UA74_21235.
Step 5: Maltodextrin <=> 1-alpha-D-[(1->4)-alpha-D-Glucosyl](n-1)-alpha-D-glucopyranoside (R01824, EC 5.4.99.15). Catalysed by (1->4)-alpha-D-glucan 1-alpha-D-glucosylmutase: UA74_21240.
Step 6: 1-alpha-D-[(1->4)-alpha-D-Glucosyl](n-1)-alpha-D-glucopyranoside => alpha,alpha-Trehalose. 1-alpha-D-[(1->4)-alpha-D-Glucosyl](n-1)-alpha-D-glucopyranoside + H2O <=> alpha,alpha-Trehalose + Maltodextrin (R11256, EC 3.2.1.141). Catalysed by maltooligosyltrehalose trehalohydrolase: UA74_21250.

[Further reactions]
  Starch => D-Glucose 1-phosphate. Starch + Orthophosphate <=> Amylose + D-Glucose 1-phosphate (R02111, EC 2.4.1.1). Catalysed by glycogen phosphorylase: UA74_06275; 4-alpha-glucanotransferase: UA74_06705.
  D-Glucose 1-phosphate => CDP-glucose. CTP + D-Glucose 1-phosphate <=> Diphosphate + CDP-glucose (R00956, EC 2.7.7.33). Catalysed by glucose-1-phosphate cytidylyltransferase: UA74_28830.
  D-Glucose => D-Glucose 6-phosphate. ATP + D-Glucose <=> ADP + D-Glucose 6-phosphate (R00299, EC 2.7.1.2). Catalysed by glucokinase: UA74_08900, UA74_24840, UA74_29485.
  D-Glucose + ADP-glucose => alpha,alpha-Trehalose. ADP-glucose + D-Glucose <=> alpha,alpha-Trehalose + ADP (R08946, EC 2.4.1.245). Catalysed by trehalose synthase: UA74_21015.
  D-Glucose + UDP-glucose => alpha,alpha-Trehalose. UDP-glucose + D-Glucose <=> alpha,alpha-Trehalose + UDP (R11306, EC 2.4.1.245). Catalysed by trehalose synthase: UA74_21015.
  D-Glucose 6-phosphate <=> D-Fructose 6-phosphate (R00771, EC 5.3.1.9). Catalysed by glucose-6-phosphate isomerase: UA74_12410.
  UDP-glucose + D-Glucose 6-phosphate => alpha,alpha'-Trehalose 6-phosphate. UDP-glucose + alpha-D-Glucose 6-phosphate <=> UDP + alpha,alpha'-Trehalose 6-phosphate (R02737, EC 2.4.1.15). Catalysed by trehalose 6-phosphate synthase: UA74_01805.
  alpha,alpha-Trehalose => alpha,alpha'-Trehalose 6-phosphate. alpha,alpha-Trehalose + Protein N(pi)-phospho-L-histidine <=> alpha,alpha'-Trehalose 6-phosphate + Protein histidine (R02780, EC 2.7.1.201). Catalysed by sugar PTS system EIIA component: UA74_12110.
  D-Glucose 1-phosphate + ADP-glucose => alpha-Maltose 1-phosphate. ADP-glucose + D-Glucose 1-phosphate <=> ADP + alpha-Maltose 1-phosphate (R11530, EC 2.4.1.342). Catalysed by alpha-maltose-1-phosphate synthase: UA74_04565.
  alpha-Maltose 1-phosphate => Amylose. alpha-Maltose 1-phosphate + Amylose(n) <=> Orthophosphate + Amylose(n+2) (R09994, EC 2.4.99.16). Catalysed by starch synthase (maltosyl-transferring): UA74_07260, UA74_07510.
  Cellulose => Cellobiose. Cellulose + H2O <=> Cellulose + Cellobiose (R02886, EC 3.2.1.91). Catalysed by cellulose 1,4-beta-cellobiosidase: UA74_06610.
  Cellobiose => D-Glucose. Cellobiose + H2O <=> 2 D-Glucose (R00306, EC 3.2.1.21). Catalysed by beta-glucosidase: UA74_07320; beta-glucosidase: UA74_06755, UA74_11810, UA74_21070, UA74_23590.
  Cellulose => Cellodextrin. Cellulose + H2O <=> Cellulose + Cellodextrin (R11307, EC 3.2.1.4). Catalysed by endoglucanase: UA74_07310, UA74_12160, UA74_28775.
  Cellodextrin => Cellobiose + D-Glucose. Cellodextrin + (n-2) H2O <=> (n-2) D-Glucose + Cellobiose (R02887, EC 3.2.1.21). Catalysed by beta-glucosidase: UA74_07320; beta-glucosidase: UA74_06755, UA74_11810, UA74_21070, UA74_23590.
  Cellodextrin <=> Cellobiose (R11308, EC 3.2.1.4, 3.2.1.91). Catalysed by endoglucanase: UA74_07310, UA74_12160, UA74_28775; cellulose 1,4-beta-cellobiosidase: UA74_06610.
  Starch <=> Dextrin + Maltose (R02112, EC 3.2.1.1). Catalysed by alpha-amylase: UA74_18130; maltose alpha-D-glucosyltransferase / alpha-amylase: UA74_07505.
  Maltose => D-Glucose. Maltose + H2O <=> 2 D-Glucose (R00028, EC 3.2.1.20). Catalysed by alpha-glucosidase: UA74_07885, UA74_18080.
  Maltose <=> alpha,alpha-Trehalose (R01557, EC 5.4.99.16). Catalysed by maltose alpha-D-glucosyltransferase / alpha-amylase: UA74_07505.
  Maltose => Maltose 6'-phosphate. Protein N(pi)-phospho-L-histidine + Maltose <=> Protein histidine + Maltose 6'-phosphate (R04111, EC 2.7.1.208). Catalysed by sugar PTS system EIIA component: UA74_12110.
  Maltose => D-Glucose + Amylose. Amylose + n D-Glucose <=> n Maltose (R05196, EC 2.4.1.25). Catalysed by 4-alpha-glucanotransferase: UA74_06705.
  Maltose => alpha-Maltose 1-phosphate. ATP + Maltose <=> ADP + alpha-Maltose 1-phosphate (R09945, EC 2.7.1.175). Catalysed by maltokinase: UA74_07500.
  Maltodextrin => Maltose. Maltodextrin + H2O <=> Maltose (R11262, EC 3.2.1.1). Catalysed by alpha-amylase: UA74_18130; maltose alpha-D-glucosyltransferase / alpha-amylase: UA74_07505.
  Sucrose => D-Glucose + D-Fructose. Sucrose + H2O <=> D-Fructose + D-Glucose (R00801, EC 3.2.1.20). Catalysed by alpha-glucosidase: UA74_07885, UA74_18080.
  D-Fructose => D-Fructose 6-phosphate. ATP + D-Fructose <=> ADP + D-Fructose 6-phosphate (R00760, EC 2.7.1.4). Catalysed by fructokinase: UA74_28235.
  beta-D-Glucoside => D-Glucose. beta-D-Glucoside + H2O <=> D-Glucose + ROH (R03527, EC 3.2.1.21). Catalysed by beta-glucosidase: UA74_07320; beta-glucosidase: UA74_06755, UA74_11810, UA74_21070, UA74_23590.

[Modules complete in this genome]
  Glycogen biosynthesis, glucose-1P => glycogen/starch (M00854)
